# Biosynthesis of unsaturated fatty acids - Pirellula staleyi
KEGG pathway psl01040
Organism: Pirellula staleyi (Prokaryotes > Bacteria > Planctomycetota > Pirellula)
Projected from a reference pathway through KEGG orthologs, so not all of it need apply to this organism.
Class: Metabolism > Lipid metabolism

[Reactions]
  Stearoyl-CoA => Oleoyl-CoA. Stearoyl-CoA + 2 Ferrocytochrome b5 + Oxygen + 2 H+ <=> Oleoyl-CoA + 2 Ferricytochrome b5 + 2 H2O (R02222, EC 1.14.19.1). Catalysed by stearoyl-CoA desaturase (Delta-9 desaturase): Psta_3878.
  Palmitoyl-CoA => Palmitoleoyl-CoA. Palmitoyl-CoA + 2 Ferrocytochrome b5 + Oxygen + 2 H+ <=> Palmitoleoyl-CoA + 2 Ferricytochrome b5 + 2 H2O (R12173, EC 1.14.19.1). Catalysed by stearoyl-CoA desaturase (Delta-9 desaturase): Psta_3878.
